Organism: Lotus japonicus
Source: MapMan bin assignment (MapMan store resource 543)

Subgroup 1 (1):
lotjagi2g1v0239900

Subgroup 2 (2):
lotjagi4g1v0454900, lotjagi3g1v0498800

MapMan bin: RNA processing > organelle machinery > pre-RNA splicing > mitochondrial RNA splicing > CFM-type splicing factor families
Identifier: 16.6.1.2.20
Parent bin: RNA processing > organelle machinery > pre-RNA splicing > mitochondrial RNA splicing
Child terms with annotated genes: RNA processing > organelle machinery > pre-RNA splicing > mitochondrial RNA splicing > CFM-type splicing factor families > splicing factor (CFM9) (1); RNA processing > organelle machinery > pre-RNA splicing > mitochondrial RNA splicing > CFM-type splicing factor families > splicing factor (CFM6/7) (2)
